Chorismate biosynthesis in Clostridium ragsdalei P11

Class: Metabolic intermediate biosynthesis. Proteins placed by automatic annotation (unreviewed entries).

Sub-pathway: chorismate from D-erythrose 4-phosphate and phosphoenolpyruvate
Step 1 of 7: 3-deoxy-7-phosphoheptulonate synthase (EC 2.5.1.54). Genes: aroG (CLRAG_20330, A0A1A6ATB7)
  D-erythrose 4-phosphate + phosphoenolpyruvate + H2O = 7-phospho-2-dehydro-3-deoxy-D-arabino-heptonate + phosphate [RHEA:14717]
Step 2 of 7: 3-dehydroquinate synthase (EC 4.2.3.4). Genes: aroB (CLRAG_35160, A0A1A6AK10)
  7-phospho-2-dehydro-3-deoxy-D-arabino-heptonate = 3-dehydroquinate + phosphate [RHEA:21968]
Step 3 of 7: 3-dehydroquinate dehydratase (EC 4.2.1.10). Genes: aroD (CLRAG_34840, A0A1A6AJR2)
  3-dehydroquinate = 3-dehydroshikimate + H2O [RHEA:21096]
Step 4 of 7: shikimate dehydrogenase (NADP(+)) (EC 1.1.1.25). Genes: aroE_2 (CLRAG_35120, A0A1A6AJV9)
  shikimate + NADP(+) = 3-dehydroshikimate + NADPH + H(+) [RHEA:17737]
Step 4 of 7: shikimate dehydrogenase (NADP(+)) (EC 1.1.1.25); quinate/shikimate dehydrogenase [NAD(P)(+)] (EC 1.1.1.282); quinate/shikimate dehydrogenase (NAD(+)) (EC 1.1.1.24). Genes: aroE_1 (CLRAG_34830, A0A1A6AJQ8)
  shikimate + NADP(+) = 3-dehydroshikimate + NADPH + H(+) [RHEA:17737]
  shikimate + NAD(+) = 3-dehydroshikimate + NADH + H(+) [RHEA:17741]
  L-quinate + NAD(+) = 3-dehydroquinate + NADH + H(+) [RHEA:22364]
Step 5 of 7: shikimate kinase (EC 2.7.1.71). Genes: aroK_2 (CLRAG_35110, A0A1A6AK08)
  shikimate + ATP = 3-phosphoshikimate + ADP + H(+) [RHEA:13121]
Step 6 of 7: 3-phosphoshikimate 1-carboxyvinyltransferase (EC 2.5.1.19). Genes: aroA (CLRAG_35150, A0A1A6AJU1)
  3-phosphoshikimate + phosphoenolpyruvate = 5-O-(1-carboxyvinyl)-3-phosphoshikimate + phosphate [RHEA:21256]
Step 7 of 7: chorismate synthase (EC 4.2.3.5). Genes: aroC (CLRAG_35140, A0A1A6AJU2)
  5-O-(1-carboxyvinyl)-3-phosphoshikimate = chorismate + phosphate [RHEA:21020]
